Tyrosine, Tryptophan, and Phenylalanine Metabolism in Sporosarcina ureae P17a
Subsystem of EMBL GEMs Sporosarcina ureae P17a, a genome-scale metabolic model of Sporosarcina ureae P17a. It holds 18 reactions and 19 genes.
The model file names no subsystems; reactions are grouped by the subsystem or pathway that their identifiers have in BiGG, VMH, KEGG or MetaCyc, so a group may be only a fragment of its pathway.

- D-Erythrose 4-phosphate + H2O + Phosphoenolpyruvate => 2-Dehydro-3-deoxy-D-arabino-heptonate 7-phosphate + Phosphate in the cytosol. 3-deoxy-D-arabino-heptulosonate 7-phosphate synthetase (EC 2.5.1.54), encoded by WP_029052844.1.
- 2-Dehydro-3-deoxy-D-arabino-heptonate 7-phosphate => 3-Dehydroquinate + Phosphate in the cytosol. 3-dehydroquinate synthase (EC 4.2.3.4), encoded by WP_083035590.1.
- 3-Dehydroquinate => 3-Dehydroshikimate + H2O in the cytosol. 3-dehydroquinate dehydratase, irreversible (EC 4.2.1.10), encoded by WP_083030705.1.
- 3-Dehydroshikimate + H+ + Nicotinamide adenine dinucleotide phosphate - reduced <=> Nicotinamide adenine dinucleotide phosphate + Shikimate in the cytosol. Shikimate dehydrogenase (EC 1.1.1.282), encoded by WP_083035733.1.
- ATP + Shikimate => ADP + H+ + Shikimate 5-phosphate in the cytosol. Shikimate kinase (EC 2.7.1.71), encoded by WP_083030652.1.
- Phosphoenolpyruvate + Shikimate 5-phosphate <=> 5-O-(1-Carboxyvinyl)-3-phosphoshikimate + Phosphate in the cytosol. 3-phosphoshikimate 1-carboxyvinyltransferase (EC 2.5.1.19), encoded by WP_083035594.1.
- 5-O-(1-Carboxyvinyl)-3-phosphoshikimate => Chorismate + Phosphate in the cytosol. Chorismate synthase (EC 4.2.3.5), encoded by WP_083035589.1.
- Chorismate + L-Glutamine => Anthranilate + L-Glutamate + H+ + Pyruvate in the cytosol. Anthranilate synthase (EC 4.1.3.27), encoded by WP_083034307.1 or WP_083035208.1.
- Anthranilate + 5-Phospho-alpha-D-ribose 1-diphosphate => Diphosphate + N-(5-Phospho-D-ribosyl)anthranilate in the cytosol. Anthranilate phosphoribosyltransferase (EC 2.4.2.18), encoded by WP_083034308.1.
- N-(5-Phospho-D-ribosyl)anthranilate => 1-(2-Carboxyphenylamino)-1-deoxy-D-ribulose 5-phosphate in the cytosol. Phosphoribosylanthranilate isomerase (irreversible) (EC 5.3.1.24), encoded by WP_083034306.1.
- 1-(2-Carboxyphenylamino)-1-deoxy-D-ribulose 5-phosphate + H+ => C'-(3-Indolyl)-glycerol 3-phosphate + CO2 + H2O in the cytosol. Indole-3-glycerol-phosphate synthase (EC 4.1.1.48), encoded by WP_083034307.1.
- C'-(3-Indolyl)-glycerol 3-phosphate + L-Serine => Glyceraldehyde 3-phosphate + H2O + L-Tryptophan in the cytosol. Tryptophan synthase (indoleglycerol phosphate) (EC 4.2.1.20), encoded by WP_083034304.1 and WP_083034305.1.
- 2-Oxoglutarate + L-Phenylalanine <=> L-Glutamate + Phenylpyruvate in the cytosol. Phenylalanine transaminase (EC 2.6.1.9), encoded by WP_083034863.1 or WP_083035592.1.
- 2-Oxoglutarate + L-Tyrosine <=> 3-(4-Hydroxyphenyl)pyruvate + L-Glutamate in the cytosol. Tyrosine transaminase (EC 2.6.1.1, 2.6.1.5, 2.6.1.57), encoded by WP_083034863.1 or WP_083035592.1.
- Chorismate => Prephenate in the cytosol. Chorismate mutase (EC 5.4.99.5), encoded by WP_029052844.1 or WP_029053700.1 or WP_083035591.1.
- Nicotinamide adenine dinucleotide + Prephenate => 3-(4-Hydroxyphenyl)pyruvate + CO2 + Nicotinamide adenine dinucleotide - reduced in the cytosol. Prephenate dehydrogenase (EC 1.3.1.12), encoded by WP_083035593.1.
- H+ + Prephenate => CO2 + H2O + Phenylpyruvate in the cytosol. Prephenate dehydratase (EC 4.2.1.91), encoded by WP_083031817.1.
- Indole + L-Serine => H2O + L-Tryptophan in the cytosol. Tryptophan synthase (indole) (EC 4.2.1.20), encoded by WP_083034305.1.

Genes: WP_083034308.1, WP_083034307.1, WP_083035208.1, WP_029052844.1, WP_029053700.1, WP_083035591.1, WP_083035589.1, WP_083035590.1, WP_083030705.1, WP_083034863.1, WP_083035592.1, WP_083035593.1, WP_083031817.1, WP_083034306.1, WP_083035594.1, WP_083035733.1, WP_083030652.1, WP_083034304.1, WP_083034305.1